# RNA processing > RNA 3'-end processing > mRNA polyadenylation > Cleavage and Polyadenylation Specificity Factor (CPSF) complex > nuclease component CPSF73-I

Organism: Lupinus albus
Source: MapMan bin assignment (PLAZA 5.0)

Genes assigned to this bin (1):
- Lalb_Chr20g0123631

Identifier: 16.3.1.2.3
Parent bin: RNA processing > RNA 3'-end processing > mRNA polyadenylation > Cleavage and Polyadenylation Specificity Factor (CPSF) complex
